1,6-anhydro-N-acetylmuramate degradation in Rodentibacter genomosp. 2

Class: Amino-sugar metabolism. Proteins placed by automatic annotation (unreviewed entries).

Member: anhydro-N-acetylmuramic acid kinase (EC 2.7.1.170). Genes: anmK (BKK55_00390, A0A1V3JSE8)
  1,6-anhydro-N-acetyl-beta-muramate + ATP + H2O = N-acetyl-D-muramate 6-phosphate + ADP + H(+) [RHEA:24952]
Member: N-acetylmuramic acid 6-phosphate etherase (EC 4.2.1.126). Genes: murQ (BKK55_01865, A0A1V3JPE4)
  N-acetyl-D-muramate 6-phosphate + H2O = N-acetyl-D-glucosamine 6-phosphate + (R)-lactate [RHEA:26410]
